L-serine biosynthesis II

Organism: Zea mays Oh43
Source: MaizeGDB_E2P2_Oh43 E2P2 pathway table (computationally predicted pathway/genome database)
The source copy stores no step order; order and directions below are inferred from shared metabolites.

Reaction steps:
1. D-glycerate + NAD(P)+ <=> hydroxypyruvate + NAD(P)H + H+ (EC 1.1.1.81; HYDROXYPYRUVATE-REDUCTASE-RXN)
   enzyme: hydroxypyruvate reductase, encoded by Zm00039ab089730, Zm00039ab097660, Zm00039ab233860, Zm00039ab305850, Zm00039ab345260, Zm00039ab410730, Zm00039ab427980, Zm00039ab428000
2. glycine + hydroxypyruvate <=> glyoxylate + L-serine (EC 2.6.1.45; SERINE-GLYOXYLATE-AMINOTRANSFERASE-RXN)
   enzyme: serine--glyoxylate transaminase, encoded by Zm00039ab035070
3. L-alanine + hydroxypyruvate <=> pyruvate + L-serine (EC 2.6.1.51; SERINE--PYRUVATE-AMINOTRANSFERASE-RXN)
   enzyme: serine--pyruvate transaminase, encoded by Zm00039ab035070
   follows step 1

Genes (9): Zm00039ab089730, Zm00039ab097660, Zm00039ab233860, Zm00039ab305850, Zm00039ab345260, Zm00039ab410730, Zm00039ab427980, Zm00039ab428000, Zm00039ab035070

Identifier: PWY-8011
Synonyms: glycerate–serine pathway
Pathway class: L-serine Biosynthesis
Linked pathways: 3-phospho-D-glycerate -> glycolysis IV (plant cytosol)
Expected taxonomic range: Viridiplantae
Expected taxonomic range: Viridiplantae
References: PMID 29593770, 10970181, 9177031, 21205613, 23098902, 13385257, 4315933

Summary (from the reference record of this pathway):
General Background L-serine biosynthesis is a major metabolic pathway in many organisms. Its end product, L-serine, is not only used in protein synthesis, but also as a precursor for the biosynthesis of glycine, cysteine, tryptophan, and phospholipids. In addition, it directly or indirectly serves as a source of one-carbon units for the biosynthesis of various compounds. Three different L-serine biosynthetic pathways operate in plants. The best studied pathway occurs in relation to photorespiration, where serine is formed from two molecules of glycine. Another pathway, which operates in plastids and forms 3-phosphooxypyruvate as an intermediate, is described in L-serine biosynthesis I. The third pathway, described here, is initiated in the cytosol and involves a (R)-glycerate intermediate. Sbout This Pathway The glycerate–serine pathway is initiated in the cytosol by the enzyme EC 3.1.3.38, 3-phosphoglycerate phosphatase (PGA phosphatase). This enzyme, which has been described in 1971 [PMID 10970181], has not been studied since and the gene encoding it is not known yet. The enzyme has a broad specificity, but 3-phospho-D-glycerate is its preferred substrate. It is confined to the cytosol and is active at low pH (optimum pH 5.9). Its activity was found high in a C4 plant (sorghum), where serine formation via the photorespiratory pathway is very limited due to a low or absent photorespiration. So far PGA phosphatase has only been reported from plants. The second step of the pathway is catalyzed by isoforms of glycerate dehydrogenase/hydroxypyruvate reductases (HPRs). Three isoforms of hydroxypyruvate reductase have been described in plants - a peroxisomal form (HPR1) [PMID 9177031], a cytosolic form (HPR2) [PMID 3548703, 3281657, 16667010, 2039466, 18952776], and a plastidal form (HPR3) [PMID 16666441, 21205613]. While the cytosolic isoform is the most relevant to this cytosolic pathway, it is not impossible that the pathway occurs under certain conditions also in the peroxisome or plastid [PMID 29593770]. Enzymes catalyzing the last step of the pathway, aminotransferases that form L-serine from hydroxypyruvate, exist in the peroxisome, cytosol and plastid [PMID 21205613]. The reaction can proceed with either L-alanine (EC 2.6.1.51, serine—pyruvate transaminase) or glycine (EC 2.6.1.45, serine—glyoxylate transaminase) as the amino group donor. The Arabidopsis enzyme AGT1, which is classified as EC 2.6.1.14, asparagine—oxo-acid transaminase, can transaminate hydroxypyruvate using L-alanine, L-asparagine, glycine and other amino acids [PMID 23098902]. While the first enzyme of the pathway has so far been described only from plants, the later steps of the pathway, resulting in the production of L-serine from (R)-glycerate, have been described from animals [PMID 13385257] and bacteria [PMID 4315933].
